CoA synthesis in Lactobacillus pobuzihii E100301 KCTC 13174
Subsystem of AGORA2 Lactobacillus pobuzihii E100301 KCTC 13174, a genome-scale metabolic model of Lactobacillus pobuzihii E100301 KCTC 13174, version 2.01. It holds 8 reactions and 6 genes.
Reactions are grouped by the subsystem they have in other AGORA2 strains.

1. acyl-carrier protein synthase, EC 2.7.8.7
   apoprotein + CoA -> acyl carrier protein + H+ + adenosine 3,5-bismonophosphate(4-)  (cytoplasm)
   Genes: LACPOB_RS0100590

2. 2 dehydropantoate 2 reductase, EC 1.1.1.169
   2-Dehydropantoate + H+ + NADPH <-> NADP+ + (R)-Pantoate  (cytoplasm)
   Genes: LACPOB_RS0102005

3. Pantothenate Kinase, EC 2.7.1.33
   ATP + (R)-Pantothenate -> D-4-Phosphopantothenate + ADP + H+  (cytoplasm)
   Genes: LACPOB_RS0110980

4. Phosphopantothenate-Cysteine Ligase, EC 6.3.2.-, 6.3.2.5
   D-4-Phosphopantothenate + ATP + L-cysteine -> N-((R)-4-Phosphopantothenoyl)-L-cysteine + AMP + H+ + Diphosphate  (cytoplasm)
   Genes: LACPOB_RS0106540

5. Phosphopantothenoylcysteine Decarboxylase, EC 4.1.1.36
   N-((R)-4-Phosphopantothenoyl)-L-cysteine + H+ -> CO2 + Pantetheine 4-phosphate  (cytoplasm)
   Genes: LACPOB_RS0106540 and LACPOB_RS0106540

6. Phosphopantetheine Adenylyltransferase (Ec 2.7.7.3)
   ATP + H+ + Pantetheine 4-phosphate -> Dephospho-CoA + Diphosphate  (cytoplasm)
   Genes: LACPOB_RS0107765

7. Dephospho Coenzyme A Kinase, EC 2.7.1.24
   ATP + Dephospho-CoA -> ADP + CoA + H+  (cytoplasm)
   Genes: LACPOB_RS0104990

8. (R)-4-Phosphopantothenate:L-Cysteine Ligase Ec:6.3.2.5
   D-4-Phosphopantothenate + CTP + L-cysteine -> N-((R)-4-Phosphopantothenoyl)-L-cysteine + CMP + H+ + Diphosphate  (cytoplasm)
   Genes: LACPOB_RS0106540